Gamma-glutamyl cycle

Organism: Zea mays ver5
Source: Plant Reactome R-ZMY-1119342

Inferred computationally, by protein orthology, from the curated rice pathway; names of forms and residue numbers follow that pathway's proteins.

Part of: Cofactor biosyntheses

Steps in order:

Step 1. 5-oxoprolinase (ATP-hydrolysing)
Inputs: OPRO + H2O + ATP
Outputs: L-Glu + Pi + ADP
Location: cytosol
Catalysed by: Zm00001eb021240, 5-oxoprolinase (ATP-hydrolyzing) activity (EC 3.5.2.9)
Where:
  OPRO = 5-oxo-L-prolinate
  L-Glu = L-glutamate(1-)
Next: step 2

Step 2. Glutamate--cysteine ligase
Inputs: L-Cys + L-Glu + ATP
Outputs: gGluCys + Pi + ADP
Location: cytosol
Catalysed by: Homologues of glutamate--cysteine ligase (LOC_OS05G03820.1), glutamate-cysteine ligase activity (EC 6.3.2.2)
Where:
  L-Cys = L-cysteine zwitterion
  gGluCys = L-gamma-glutamyl-L-cysteinate(1-)
  Homologues of glutamate--cysteine ligase (LOC_OS05G03820.1) = any of Zm00001eb264980, Zm00001eb354890
Next: step 3

Step 3. glutathione synthetase
Inputs: gGluCys + ATP + Gly
Outputs: GSH + Pi + ADP
Location: cytosol
Catalysed by: Glutathione synthase., glutathione synthase activity (EC 6.3.2.3)
Where:
  Gly = glycine zwitterion
  GSH = glutathionate(1-)
  Glutathione synthase. = any of Zm00001eb137820, Zm00001eb115490

Members (5): Zm00001eb021240, Zm00001eb115490, Zm00001eb137820, Zm00001eb264980, Zm00001eb354890